A KEGG organism pathway
Organism: Klebsiella planticola (Prokaryotes > Bacteria > Enterobacteria > Klebsiella)
Projected from a reference pathway through KEGG orthologs, so not all of it need apply to this organism.

## Reactions
  Succinate + Quinone => Fumarate + Hydroquinone. Quinone + Succinate <=> Hydroquinone + Fumarate (R02164, EC 1.3.5.1). Catalysed by succinate dehydrogenase flavoprotein subunit: B1209_19040; succinate dehydrogenase iron-sulfur subunit: sdhB (B1209_19035); succinate dehydrogenase cytochrome b subunit: sdhC (B1209_19050); succinate dehydrogenase membrane anchor subunit: B1209_19045; succinate dehydrogenase flavoprotein subunit: B1209_24775; succinate dehydrogenase iron-sulfur subunit: B1209_24780; succinate dehydrogenase subunit C: B1209_24785; succinate dehydrogenase subunit D: B1209_24790.
  Ubiquinone + NADH + H+ => Ubiquinol + NAD+. Ubiquinone + NADH + H+ + 4 H+ <=> Ubiquinol + NAD+ + 4 H+ (R11945, EC 7.1.1.2). Catalysed by NADH-quinone oxidoreductase subunit A: B1209_07305; NADH-quinone oxidoreductase subunit B: B1209_07310; NADH-quinone oxidoreductase subunit E: B1209_07320; NADH-quinone oxidoreductase subunit F: B1209_07325; NADH-quinone oxidoreductase subunit G: B1209_07330; NADH-quinone oxidoreductase subunit H: B1209_07335; NADH-quinone oxidoreductase subunit I: B1209_07340; NADH-quinone oxidoreductase subunit J: B1209_07345; NADH-quinone oxidoreductase subunit K: B1209_07350; NADH-quinone oxidoreductase subunit L: B1209_07355; NADH-quinone oxidoreductase subunit M: B1209_07360; NADH-quinone oxidoreductase subunit N: B1209_07365; NADH-quinone oxidoreductase subunit C/D: B1209_07315.

## Other genes on the map
  B1209_16710: FAD-dependent oxidoreductase [K03885; EC 1.6.5.9]
  B1209_21220: protoheme IX farnesyltransferase [K02257; EC 2.5.1.141]
  B1209_21215: cytochrome o ubiquinol oxidase subunit IV [K02300]
  B1209_21210: cytochrome o ubiquinol oxidase subunit III [K02299]
  B1209_21200: cytochrome ubiquinol oxidase subunit II [K02297; EC 7.1.1.3]
  B1209_14300: cytochrome d ubiquinol oxidase subunit II [K00426; EC 7.1.1.7]
  B1209_19005: cytochrome d ubiquinol oxidase subunit II [K00426; EC 7.1.1.7]
  B1209_19000: cyd operon protein YbgT [K00424; EC 7.1.1.7]
  B1209_26890: ATP synthase subunit alpha [K02111; EC 7.1.2.2, 7.2.2.1]
  B1209_26900: ATP synthase subunit beta [K02112; EC 7.1.2.2, 7.2.2.1]
  B1209_26895: F0F1 ATP synthase subunit gamma [K02115]
  B1209_26885: F0F1 ATP synthase subunit delta [K02113]
  atpC (B1209_26905): F0F1 ATP synthase subunit epsilon [K02114]
  B1209_26880: ATP synthase subunit B [K02109]
  B1209_26875: ATP synthase subunit C [K02110]
  B1209_13770: pyrophosphatase [K01507; EC 3.6.1.1]
  B1209_24420: inorganic pyrophosphatase [K01507; EC 3.6.1.1]
  B1209_06430: RNA degradosome polyphosphate kinase [K00937; EC 2.7.4.1]
  B1209_13820: polyphosphate kinase 2 [K22468; EC 2.7.4.34]

This pathway is Oxidative phosphorylation - Klebsiella planticola.
KEGG pathway rpln00190
Class: Metabolism > Energy metabolism

## Modules complete in this genome
  Fumarate reductase, prokaryotes (M00150)
  NADH:quinone oxidoreductase, prokaryotes (M00144)
  Succinate dehydrogenase, prokaryotes (M00149)
